XMP biosynthesis via salvage pathway in Xenorhabdus szentirmaii DSM 16338

Class: Purine metabolism. Proteins placed by automatic annotation (unreviewed entries).

Sub-pathway: XMP from xanthine
Step 1 of 1: xanthine phosphoribosyltransferase (EC 2.4.2.22); hypoxanthine phosphoribosyltransferase (EC 2.4.2.8). Genes: gpt (XSR1_140039, W1IUQ4)
  XMP + diphosphate = xanthine + 5-phospho-alpha-D-ribose 1-diphosphate [RHEA:10800]
  GMP + diphosphate = guanine + 5-phospho-alpha-D-ribose 1-diphosphate [RHEA:25424]
  IMP + diphosphate = hypoxanthine + 5-phospho-alpha-D-ribose 1-diphosphate [RHEA:17973]
